MapMan bin: RNA processing > RNA 3'-end processing > mRNA polyadenylation > Cleavage Stimulatory Factor (CstF) complex > component CstF50
Species: Anthoceros agrestis
Database: MapMan bin assignment (PLAZA 5.0)
Identifier: 16.3.1.3.3
Parent bin: RNA processing > RNA 3'-end processing > mRNA polyadenylation > Cleavage Stimulatory Factor (CstF) complex

Genes assigned to this bin (1):
- AagrBONN_evm.TU.Sc2ySwM_117.1929
